A KEGG organism pathway
Organism: Alienimonas californiensis (Prokaryotes > Bacteria > Planctomycetota > Alienimonas)
The steps and any description are KEGG's general ones. This genome's genes are matched to them by orthology.

## Reactions
- L-Tyrosine <=> 3-(4-Hydroxyphenyl)pyruvate. L-Tyrosine + 2-Oxoglutarate <=> 3-(4-Hydroxyphenyl)pyruvate + L-Glutamate (R00734, EC 2.6.1.1, 2.6.1.9). Catalysed by aspartate aminotransferase: CA12_04330, CA12_31290; histidinol-phosphate aminotransferase: hisC (CA12_38300).

Name of this pathway: Tyrosine metabolism - Alienimonas californiensis
KEGG pathway acaf00350
Class: Metabolism > Amino acid metabolism
